Amino sugar and nucleotide sugar metabolism - Fervidibacillus halotolerans
KEGG pathway fhl00520
Organism: Fervidibacillus halotolerans (Prokaryotes > Bacteria > Bacilli > Fervidibacillus)
Projected from a reference pathway through KEGG orthologs, so not all of it need apply to this organism.
Only part of this genome's gene assignments is listed here.
Class: Metabolism > Glycan biosynthesis and metabolism

UDP-MurNAc biosynthesis, Fru-6P => UDP-MurNAc (module M00995, complete in this genome)
1. D-Fructose 6-phosphate => D-Glucosamine 6-phosphate. L-Glutamine + D-Fructose 6-phosphate <=> L-Glutamate + D-Glucosamine 6-phosphate (R00768, EC 2.6.1.16). Catalysed by glutamine---fructose-6-phosphate transaminase (isomerizing): glmS (OE105_13120).
2. D-Glucosamine 6-phosphate <=> alpha-D-Glucosamine 1-phosphate. alpha-D-Glucosamine 1-phosphate <=> D-Glucosamine 6-phosphate (R02060, EC 5.4.2.10). Catalysed by phosphoglucosamine mutase: glmM (OE105_13115).
3. alpha-D-Glucosamine 1-phosphate => N-Acetyl-alpha-D-glucosamine 1-phosphate. Acetyl-CoA + alpha-D-Glucosamine 1-phosphate <=> CoA + N-Acetyl-alpha-D-glucosamine 1-phosphate (R05332, EC 2.3.1.157). Catalysed by bifunctional UDP-N-acetylglucosamine pyrophosphorylase / glucosamine-1-phosphate N-acetyltransferase: glmU (OE105_12430).
4. N-Acetyl-alpha-D-glucosamine 1-phosphate => UDP-N-acetyl-alpha-D-glucosamine. UTP + N-Acetyl-alpha-D-glucosamine 1-phosphate <=> Diphosphate + UDP-N-acetyl-alpha-D-glucosamine (R00416, EC 2.7.7.23). Catalysed by bifunctional UDP-N-acetylglucosamine pyrophosphorylase / glucosamine-1-phosphate N-acetyltransferase: glmU.
5. UDP-N-acetyl-alpha-D-glucosamine => UDP-N-acetyl-3-(1-carboxyvinyl)-D-glucosamine. Phosphoenolpyruvate + UDP-N-acetyl-alpha-D-glucosamine <=> UDP-N-acetyl-3-(1-carboxyvinyl)-D-glucosamine + Orthophosphate (R00660, EC 2.5.1.7). Catalysed by UDP-N-acetylglucosamine 1-carboxyvinyltransferase: murA (OE105_11370), OE105_11570.
6. UDP-N-acetyl-3-(1-carboxyvinyl)-D-glucosamine => UDP-N-acetylmuramate. UDP-N-acetylmuramate + NAD+ <=> UDP-N-acetyl-3-(1-carboxyvinyl)-D-glucosamine + NADH + H+ (R03191, EC 1.3.1.98). Catalysed by UDP-N-acetylmuramate dehydrogenase: murB (OE105_13485). Alternatively: UDP-N-acetylmuramate + NADP+ <=> UDP-N-acetyl-3-(1-carboxyvinyl)-D-glucosamine + NADPH + H+ (R03192, EC 1.3.1.98). Catalysed by UDP-N-acetylmuramate dehydrogenase: murB.

UDP-Glc biosynthesis, Glc => UDP-Glc (module M00549, complete in this genome)
1. alpha-D-Glucose => alpha-D-Glucose 6-phosphate. ATP + alpha-D-Glucose <=> ADP + alpha-D-Glucose 6-phosphate (R01786, EC 2.7.1.2). Catalysed by glucokinase: OE105_07385.
2. alpha-D-Glucose 6-phosphate <=> D-Glucose 1-phosphate. D-Glucose 1-phosphate <=> alpha-D-Glucose 6-phosphate (R00959, EC 5.4.2.2). Catalysed by phosphoglucomutase: OE105_13505.
3. D-Glucose 1-phosphate <=> UDP-glucose. UTP + D-Glucose 1-phosphate <=> Diphosphate + UDP-glucose (R00289, EC 2.7.7.9). Catalysed by UTP--glucose-1-phosphate uridylyltransferase: galU (OE105_11150).

UDP-Gal biosynthesis, Gal => UDP-Gal (module M00554, complete in this genome)
1. alpha-D-Galactose => alpha-D-Galactose 1-phosphate. ATP + alpha-D-Galactose <=> ADP + alpha-D-Galactose 1-phosphate (R01092, EC 2.7.1.6). Catalysed by galactokinase: OE105_13595.
2. alpha-D-Galactose 1-phosphate <=> UDP-alpha-D-galactose. UDP-glucose + alpha-D-Galactose 1-phosphate <=> D-Glucose 1-phosphate + UDP-alpha-D-galactose (R00955, EC 2.7.7.12). Catalysed by UDPglucose--hexose-1-phosphate uridylyltransferase: galT (OE105_13605).

UDP-Galf biosynthesis, UDP-Glc => UDP-Galf (module M01004, complete in this genome)
1. UDP-glucose <=> UDP-alpha-D-galactose (R00291, EC 5.1.3.2). Catalysed by UDP-glucose 4-epimerase: galE (OE105_11095), galE (OE105_13600).
2. UDP-alpha-D-galactose <=> UDP-alpha-D-galactofuranose (R00505, EC 5.4.99.9). Catalysed by UDP-galactopyranose mutase: glf (OE105_00790).

Further reactions
D-Fructose 6-phosphate <=> D-Mannose 6-phosphate. D-Mannose 6-phosphate <=> D-Fructose 6-phosphate (R00772, EC 5.3.1.8). Catalysed by mannose-6-phosphate isomerase: manA (OE105_13525).
UDP-glucuronate <=> UDP-D-galacturonate (R01385, EC 5.1.3.6). Catalysed by UDP-glucuronate 4-epimerase: OE105_03135.
D-Glucosamine 6-phosphate => D-Fructose 6-phosphate. D-Glucosamine 6-phosphate + H2O <=> D-Fructose 6-phosphate + Ammonia (R00765, EC 3.5.99.6). Catalysed by glucosamine-6-phosphate deaminase: nagB (OE105_10270).
UDP-N-acetyl-alpha-D-glucosamine <=> UDP-N-acetyl-D-mannosamine (R00420, EC 5.1.3.14). Catalysed by UDP-N-acetylglucosamine 2-epimerase (non-hydrolysing): wecB (OE105_11490).
N-Acetyl-D-glucosamine 6-phosphate => D-Glucosamine 6-phosphate. N-Acetyl-D-glucosamine 6-phosphate + H2O <=> D-Glucosamine 6-phosphate + Acetate (R02059, EC 3.5.1.25). Catalysed by N-acetylglucosamine-6-phosphate deacetylase: nagA (OE105_10265).
N-Acetyl-D-glucosamine => N-Acetyl-D-glucosamine 6-phosphate. Protein N(pi)-phospho-L-histidine + N-Acetyl-D-glucosamine <=> Protein histidine + N-Acetyl-D-glucosamine 6-phosphate (R05199, EC 2.7.1.193). Catalysed by sugar PTS system EIIA component: OE105_10785; N-acetylglucosamine PTS system EIICBA or EIICB component: nagE (OE105_10795).
N-Acetylmuramate => N-Acetylmuramic acid 6-phosphate. N-Acetylmuramate + Protein N(pi)-phospho-L-histidine <=> N-Acetylmuramic acid 6-phosphate + Protein histidine (R08559, EC 2.7.1.192). Catalysed by sugar PTS system EIIA component: OE105_10785.
alpha-D-Glucose 6-phosphate <=> beta-D-Fructose 6-phosphate (R02740, EC 5.3.1.9). Catalysed by glucose-6-phosphate isomerase: OE105_09465.
alpha-D-Glucose 6-phosphate <=> D-Fructose 6-phosphate (R13199, EC 5.3.1.9). Catalysed by glucose-6-phosphate isomerase: OE105_09465.
UDP-L-arabinose <=> UDP-L-arabinofuranose (R09009, EC 5.4.99.9). Catalysed by UDP-galactopyranose mutase: glf.
D-Glucose => alpha-D-Glucose 6-phosphate. Protein N(pi)-phospho-L-histidine + D-Glucose <=> Protein histidine + alpha-D-Glucose 6-phosphate (R02738, EC 2.7.1.199). Catalysed by sugar PTS system EIIA component: OE105_10785; glucose PTS system EIICBA or EIICB component: ptsG (OE105_00115).

Modules complete in this genome
UDP-Glc biosynthesis, Glc => UDP-Glc (M00549)
UDP-Gal biosynthesis, Gal => UDP-Gal (M00554)
UDP-GlcNAc biosynthesis, prokaryotes, Fru-6P => UDP-GlcNAc (M00909)
UDP-MurNAc biosynthesis, Fru-6P => UDP-MurNAc (M00995)
UDP-Galf biosynthesis, UDP-Glc => UDP-Galf (M01004)
